# Biosynthesis of various plant secondary metabolites - Glaciecola sp. 4H-3-7+YE-5
KEGG pathway gag00999
Organism: Glaciecola sp. 4H-3-7+YE-5 (Prokaryotes > Bacteria > other Gammaproteobacteria > Glaciecola)
Genes are placed on KEGG's reference pathway by orthology. The organism may not use every step.
Class: Metabolism > Biosynthesis of other secondary metabolites

Reactions
- L-Methionine => S-Adenosyl-L-methionine. Orthophosphate + Diphosphate + S-Adenosyl-L-methionine <=> ATP + L-Methionine + H2O (R00177, EC 2.5.1.6). Catalysed by S-adenosylmethionine synthetase: Glaag_1020.
- cis-beta-D-Glucosyl-2-hydroxycinnamate => cis-2-Hydroxycinnamate. cis-beta-D-Glucosyl-2-hydroxycinnamate + H2O <=> cis-2-Hydroxycinnamate + D-Glucose (R04998, EC 3.2.1.21). Catalysed by beta-glucosidase: Glaag_3503, Glaag_3726; beta-glucosidase: Glaag_3724.
- 3-Dehydroshikimate => 3,5-Dehydroshikimate. 3-Dehydroshikimate + NADP+ <=> 3,5-Dehydroshikimate + NADPH + H+ (R12885, EC 1.1.1.25). Catalysed by shikimate dehydrogenase: Glaag_0031.

Compounds on the reference map, across all species
S-Adenosyl-L-methionine; Acetyl-CoA; Oxaloacetate; L-Aspartate; L-Methionine; Phosphoenolpyruvate; L-Tryptophan; L-Phenylalanine; L-Tyrosine; Malonyl-CoA; Anthranilate; Agmatine; p-Coumaroyl-CoA; Chorismate; Prephenate; Caffeoyl-CoA; Geranylgeranyl diphosphate; Feruloyl-CoA; trans-Cinnamate; trans,trans-Farnesyl diphosphate; Indole; Shikimate; Coniferyl alcohol; Squalene; Bergaptol; Xanthotoxol; (S)-2,3-Epoxysqualene; 1-O-Galloyl-beta-D-glucose; 3-(2-Hydroxyphenyl)propanoate; Gallate; Scopolin; Bergapten; Scopoletin; trans-2-Hydroxycinnamate; Xanthotoxin; Isopimpinellin; Dihydrocoumarin; 3-Dehydroshikimate; 5-Hydroxyxanthotoxin; Indoleglycerol phosphate; p-Coumaroylagmatine; Pentagalloylglucose; DIMBOA-glucoside; trans-beta-D-Glucosyl-2-hydroxycinnamate; Nicotianamine; (+)-Pinoresinol; cis-2-Hydroxycinnamate; cis-beta-D-Glucosyl-2-hydroxycinnamate; Coumarin; Zeaxanthin; Dronabinol; Cannabidiol; Gramine; Hordatine A; Hordatine B; Crocetin; Crocin; beta-Amyrin; Echinocystic acid; Ginsenoside Rg1; Quillaic acid; Angelicin; Esculetin; Fraxetin; Marmesin; Psoralen; Scoparone; Umbelliferone; Deoxypodophyllotoxin; Dihydroanhydropodorhizol; Lariciresinol; Matairesinol; Cannabidiolic acid; Podophyllotoxin; 3-Hydroxyindolin-2-one; Indolin-2-one; 2'-Deoxymugineic acid; 3''-Deamino-3''-oxonicotianamine; Mugineic acid; 3-Epihydroxymugineic acid; 3-Epihydroxy-2'-deoxymugineic acid; HBOA; DIBOA; DIBOA-glucoside; Picrocrocin; Safranal; Oleanolic acid; trans-Crocetin (beta-D-glucosyl) (beta-D-gentibiosyl) ester; TRIBOA-glucoside; Isoscopoletin; Osthenol; Demethylsuberosin; Secoisolariciresinol; Feruloylagmatine; (+)-Columbianetin; Crocetin dialdehyde; (3S)-3-Hydroxycyclocitral; Dammarenediol-II; beta-D-Glucosyl crocetin; Bis(beta-D-glucosyl) crocetin; beta-D-Gentiobiosyl crocetin; Cannabigerolate; 3,5,7-Trioxododecanoyl-CoA; 2,4-Dihydroxy-6-pentylbenzoate; (-)-Lariciresinol; (-)-Pinoresinol; (+)-Secoisolariciresinol; Ginsenoside Rb1; Protopanaxadiol; Protopanaxatriol; Ginsenoside Rd; Ginsenoside Rg3; Ginsenoside F2; Ginsenoside F1; beta-Citraurin; Bursehernin; (-)-5'-Demethylyatein; Pluviatolide; 6-Hydroxyferuloyl-CoA; 3-(Aminomethyl)indole; (1H-Indol-3-yl)-N-methylmethanamine; Delta9-Tetrahydrocannabinolate; Sideretin; 2,4-Dihydroxycinnamoyl-CoA; Ginsenoside C-K; (20S)-Ginsenoside Rh2; Ginsenoside Rh1; Bergamottin; Epoxybergamottin; 6',7'-Dihydroxybergamottin; 3,5-Dehydroshikimate; 5,8-Dihydroxypsoralen; 8-Hydroxybergapten; 6,7,8-Trihydroxycoumarin; Quillaic acid 3-O-beta-D-glucuronide; Quillaic acid 3-O-beta-D-galactosyl-1,2-beta-D-glucuronide; Quillaic acid 3-O-beta-D-xylosyl-1,3-(beta-D-galactosyl-1,2)-beta-D-glucuronide; Quillaic acid 3-O-alpha-L-rhamnosyl-1,3-(beta-D-galactosyl-1,2)-beta-D-glucuronide; Quillaic acid 3-O-beta-D-xylosyl-1,3-(beta-D-galactosyl-1,2)-beta-D-glucuronide-28-O-beta-D-fucoside; Quillaic acid 3-O-alpha-L-rhamnosyl-1,3-(beta-D-galactosyl-1,2)-beta-D-glucuronide-28-O-beta-D-fucoside; Quillaic acid 3-O-beta-D-xylosyl-1,3-(beta-D-galactosyl-1,2)-beta-D-glucuronide-28-O-alpha-L-rhamnosyl-1,2-beta-D-fucoside; Quillaic acid 3-O-alpha-L-rhamnosyl-1,3-(beta-D-galactosyl-1,2)-beta-D-glucuronide-28-O-alpha-L-rhamnosyl-1,2-beta-D-fucoside; Quillaic acid 3-O-beta-D-xylosyl-1,3-(beta-D-galactosyl-1,2)-beta-D-glucuronide-28-O-beta-D-xylosyl-1,4-alpha-L-rhamnosyl-1,2-beta-D-fucoside; Quillaic acid 3-O-alpha-L-rhamnosyl-1,3-(beta-D-galactosyl-1,2)-beta-D-glucuronide-28-O-beta-D-xylosyl-1,4-alpha-L-rhamnosyl-1,2-beta-D-fucoside; Quillaic acid 3-O-beta-D-xylosyl-1,3-(beta-D-galactosyl-1,2)-beta-D-glucuronide-28-O-beta-D-xylosyl-1,3-beta-D-xylosyl-1,4-alpha-L-rhamnosyl-1,2-beta-D-fucoside; Quillaic acid 3-O-alpha-L-rhamnosyl-1,3-(beta-D-galactosyl-1,2)-beta-D-glucuronide-28-O-beta-D-xylosyl-1,3-beta-D-xylosyl-1,4-alpha-L-rhamnosyl-1,2-beta-D-fucoside; Quillaic acid 3-O-beta-D-xylosyl-1,3-(beta-D-galactosyl-1,2)-beta-D-glucuronide-28-O-beta-D-apiosyl-1,3-beta-D-xylosyl-1,4-alpha-L-rhamnosyl-1,2-beta-D-fucoside; Quillaic acid 3-O-alpha-L-rhamnosyl-1,3-(beta-D-galactosyl-1,2)-beta-D-glucuronide-28-O-beta-D-apiosyl-1,3-beta-D-xylosyl-1,4-alpha-L-rhamnosyl-1,2-beta-D-fucoside; Quillaic acid 3-O-beta-D-xylosyl-1,3-(beta-D-galactosyl-1,2)-beta-D-glucuronide 28-O-beta-D-apiosyl-1,3-beta-D-xylosyl-1,4-(beta-D-glucosyl-1,3)-alpha-L-rhamnosyl-1,2-(alpha-L-rhamnosyl-1,3)-4-O-acetyl-beta-D-fucoside

Related pathways
- Glycolysis / Gluconeogenesis; Citrate cycle (TCA cycle); Cysteine and methionine metabolism; Phenylalanine, tyrosine and tryptophan biosynthesis; Terpenoid backbone biosynthesis
